L-methionine biosynthesis via salvage pathway in Stutzerimonas kirkiae

Class: Amino-acid biosynthesis. Proteins placed by automatic annotation (unreviewed entries).

Sub-pathway: L-methionine from S-methyl-5-thio-alpha-D-ribose 1-phosphate
Step 1 of 6: S-methyl-5-thioribose-1-phosphate isomerase (EC 5.3.1.23). Genes: mtnA (DNJ96_09035, A0A4V2KD25)
  5-(methylsulfanyl)-alpha-D-ribose 1-phosphate = 5-(methylsulfanyl)-D-ribulose 1-phosphate [RHEA:19989]
  5-deoxy-alpha-D-ribose 1-phosphate = 5-deoxy-D-ribulose 1-phosphate [RHEA:61296]
